KBase model GCF_000828715.1: Exchange and demand reactions
Organism: Winogradskyella sp. PG-2
63 reactions.

Boundary reactions, extracellular space, leaves the system: CO2; Gly-Gln; Deoxyuridine; Vitamin B12r; Gly-Tyr; Deoxycytidine; Gly-Phe; Butyrate; Glycine; ala-L-asp-L; Gly-Cys; Gly-Leu; ala-L-glu-L; L-Isoleucine; gly-glu-L; Cytidine; Deoxyadenosine; met-L-ala-L; Nicotinamide ribonucleotide; Ala-His; Adenosine; Deoxyinosine; Deoxyguanosine; Acetoacetate; Uridine; Gly-Met; Xylose; Thymidine; L-Leucine; Cys-Gly; ala-L-Thr-L; L-Valine; Ala-Gln; Cd2+; Cbl; L-alanylglycine; Inosine; Ala-Leu; gly-pro-L; gly-asn-L; gly-asp-L; PPi; Vitamin B12.
Boundary reactions, extracellular space, both ways: Fe2+; Co2+; Mg; Zn2+; Mn2+; Cl-; fe3; D-Glucose; NH3; Na+; Phosphate; Ca2+; K+; O2; H+; H2O; Sulfate; Cu2+.
Boundary reactions, cytosol, leaves the system: S-Adenosyl-4-methylthio-2-oxobutanoate; Biomass.